rubber biosynthesis

Organism: Cannabis sativa Purple Kush
Source: Csativa_pkCyc enzyme list, placed on PMN pathways by enzyme name (computationally predicted pathway/genome database)

Identifier: PWY-5815
Pathway class: Polyterpenoid Biosynthesis
Linked pathways: (2E,6E)-farnesyl diphosphate -> trans, trans-farnesyl diphosphate biosynthesis
Expected taxonomic range: Viridiplantae
Expected taxonomic range: Viridiplantae
References: PMID 17545224, 16749048, 14622254, 15010614

Summary (from the reference record of this pathway):
Natural rubber, an important raw material in an enormous number of products is currently produced commercially only from Hevea brasiliensis. Although Over 2000 plant species capable of producing rubber have been identified, H. brasiliensis is one of the few that synthesize high molecular weight rubber required for the production of high quality rubber products. Natural rubber is produced from latex which is the cytoplasmic content of latecifers or latex vessels of H. brasiliensis[PMID 17545224]. The chemical composition of natural rubber is polyisoprene (cis-1,4-polyisoprene), a high molecular weight polymer formed from the sequential condensation of isopentenyl diphosphate (IDP) units in cis configuration. Natural rubber biosynthesis is a side-branch of the isoprenoid pathway. Its biosynthesis is carried out by a membrane bound cis-prenyltransferase called rubber transferase enzyme (EC 2.5.1.20). rubber transferase require an allylic pyrophosphate (APP) and isopentenyl pyrophosphate (IPP) to initiate and elongate the rubber molecule respectively and a divalent cation, such as Mg2+ or Mn2+ as cofactor [PMID 16749048] [PMID 14622254]. Short chain allylic diphosphates initiator molecules are synthesized from IDP by trans-prenyltransferases [PMID 16749048]. Although conventionally the cytoplasmic mevalonate (MVA) pathway was considered as the source of IDP for the biosynthesis of rubber, recent studies suggest that plastidic5-hosphate/2-C-methyl-D-erythritol 4-phosphate (MEP) pathway may provide an alternative means of generating IDP for cis-polyisoprene synthesis [PMID 15010614].

Reaction steps:
1. 3-methylbut-3-en-1-yl diphosphate + rubber => rubber + diphosphate (EC 2.5.1.20; RXN-9137)
   enzyme: rubber cis-polyprenyltransferase, encoded by PK28070.1
2. (2E,6E)-farnesyl diphosphate + 3-methylbut-3-en-1-yl diphosphate => 2-cis,6-trans,10-trans-geranylgeranyl diphosphate + diphosphate (EC 2.5.1; RXN0-5180)
   enzyme: (2E,6E)-farnesyl-diphosphate:isopentenyl-diphosphate cis-1,4-isoprenetransferase, encoded by PK28070.1

Genes (1): PK28070.1
